Fatty acid and lipid metabolism

Organism: Prunus persica
Source: Plant Reactome R-PPE-3906998; GO: lipid metabolic process (GO:0006629)

Inferred computationally, by protein orthology, from the curated rice pathway; names of forms and residue numbers follow that pathway's proteins.

Part of: Metabolism and regulation
Child pathways:
- Choline biosynthesis I (followed by: Choline biosynthesis III)
- Choline biosynthesis III
- Acyl-CoA synthetase pathway
- Cholesterol biosynthesis I
- Cholesterol biosynthesis II (via 24,25-dihydrolanosterol)
- Cholesterol biosynthesis III (via desmosterol)
- Glycolipid desaturation
- Lipid-A-precursor biosynthesis
- Cardiolipin biosynthesis
- Phospholipid biosynthesis I
- Sphingolipid metabolism

Genes (sub-pathways included) (61): LOC109949446, LOC18766179, LOC18766242, LOC18766621, LOC18766777, LOC18766882, LOC18768161, LOC18768434, LOC18768705, LOC18769126, LOC18769210, LOC18769317, LOC18769718, LOC18770169, LOC18770800, LOC18771275, LOC18771470, LOC18771515, LOC18771706, LOC18772228, LOC18773152, LOC18773198, LOC18774118, LOC18774949, LOC18774962, LOC18775448, LOC18775666, LOC18777342, LOC18777763, LOC18778030, LOC18778895, LOC18778945, LOC18779554, LOC18779661, LOC18779884, LOC18780476, LOC18780571, LOC18780799, LOC18781657, LOC18782251, LOC18782284, LOC18782288, LOC18782645, LOC18783109, LOC18783397, LOC18783903, LOC18785244, LOC18785351, LOC18785847, LOC18786204, LOC18787445, LOC18788213, LOC18788334, LOC18789541, LOC18790154, LOC18790374, LOC18791823, LOC18792405, LOC18793402, LOC18793484, PRUPE_8G125400